Chlamydia crocodili 12-03

Carbohydrate-active enzymes of this genome, by CAZy family (locus or protein name [GenBank protein]).
Taxonomy ID: 2766982
Lineage: cellular organisms; Bacteria; Pseudomonadati; PVC group; Chlamydiota; Chlamydiia; Chlamydiales; Chlamydiaceae; Chlamydia/Chlamydophila group; Chlamydia
Glycoside Hydrolases (GH) in 5 proteins; GlycosylTransferases (GT) in 9 proteins; Carbohydrate Esterases (CE) in 1 proteins; Carbohydrate-Binding Modules (CBM) in 5 proteins

GH77
  SBV43_03515 [XPI24678.1]
GH171
  SBV43_00980 [XPI25187.1]
GHnc
  SBV43_04610 [XPI24875.1]
GT5
  SBV43_00155 (GlgA) [XPI25039.1]
GT19
  SBV43_05300 (LpxB) [XPI25005.1]
GT28
  SBV43_00355 (MurG) [XPI25077.1]
GT30
  SBV43_04295 (WaaA) [XPI24820.1]
GT35
  SBV43_03610 [XPI24697.1]
GT44
  SBV43_04045 [XPI24778.1]
  SBV43_04050 [XPI24779.1]
GT119
  SBV43_00360 (FtsW) [XPI25078.1]
  SBV43_00560 [XPI25112.1]
CE11
  SBV43_01605 (LpxC) [XPI25296.1]
CBM48+GH13
  SBV43_03270 [XPI24632.1]
  SBV43_02540 (GlgB) [XPI25466.1]
CBM50
  SBV43_00955 [XPI25183.1]
  SBV43_01920 [XPI25351.1]
CBM50+CBM50
  SBV43_00365 [XPI25079.1]